Organism: Ruegeria faecimaris. Proteins placed by automatic annotation (unreviewed entries).

Sub-pathway: menaquinol from 1,4-dihydroxy-2-naphthoate
Step 2 of 2: demethylmenaquinone methyltransferase (EC 2.1.1.163); 2-methoxy-6-polyprenyl-1,4-benzoquinol methylase (EC 2.1.1.201). Genes: ubiE (SAMN06265380_10910, A0A521E2A4)
  a 2-demethylmenaquinol + S-adenosyl-L-methionine = a menaquinol + S-adenosyl-L-homocysteine + H(+) [RHEA:42640]
  a 2-methoxy-6-(all-trans-polyprenyl)benzene-1,4-diol + S-adenosyl-L-methionine = a 5-methoxy-2-methyl-3-(all-trans-polyprenyl)benzene-1,4-diol + S-adenosyl-L-homocysteine + H(+) [RHEA:28286]

Pathway: menaquinone biosynthesis (quinol/quinone metabolism) in Ruegeria faecimaris.
